A KEGG organism pathway
Organism: Candidatus Rhabdochlamydia oedothoracis (Prokaryotes > Bacteria > Chlamydiota > Rhabdochlamydia)
Genes are placed on KEGG's reference pathway by orthology. The organism may not use every step.

## Genes
  RHABOEDO_001673: Chaperone protein HtpG [K04079]
  RHABOEDO_000770: Hsp20/alpha crystallin family [K13993]
  RHABOEDO_001290: Hsp20/alpha crystallin family [K13993]

Name of this pathway: Protein processing in endoplasmic reticulum - Candidatus Rhabdochlamydia oedothoracis
KEGG pathway rhaw04141
Class: Genetic Information Processing > Folding, sorting and degradation

The endoplasmic reticulum (ER) is a subcellular organelle where proteins are folded with the help of lumenal chaperones. Newly synthesized peptides enter the ER via the sec61 pore and are glycosylated. Correctly folded proteins are packaged into transport vesicles that shuttle them to the Golgi complex. Misfolded proteins are retained within the ER lumen in complex with molecular chaperones. Proteins that are terminally misfolded bind to BiP and are directed toward degradation through the proteasome in a process called ER-associated degradation (ERAD). Accumulation of misfolded proteins in the ER causes ER stress and activates a signaling pathway called the unfolded protein response (UPR). In certain severe situations, however, the protective mechanisms activated by the UPR are not sufficient to restore normal ER function and cells die by apoptosis.
